# Fructose and mannose metabolism - Bdellovibrio bacteriovorus Tiberius
KEGG pathway bbat00051
Organism: Bdellovibrio bacteriovorus Tiberius (Prokaryotes > Bacteria > Bdellovibrionota > Bdellovibrio)
The steps and any description are KEGG's general ones. This genome's genes are matched to them by orthology.
Class: Metabolism > Carbohydrate metabolism

GDP-Man biosynthesis, Fru-6P => GDP-Man (module M01000, complete in this genome)
Step 1: D-Fructose 6-phosphate <=> D-Mannose 6-phosphate. D-Mannose 6-phosphate <=> D-Fructose 6-phosphate (R00772, EC 5.3.1.8). Catalysed by mannose-1-phosphate guanylyltransferase / mannose-6-phosphate isomerase: manC (Bdt_2879).
Step 2: D-Mannose 6-phosphate <=> D-Mannose 1-phosphate (R01818, EC 5.4.2.8). Catalysed by phosphomannomutase / phosphoglucomutase: pmm (Bdt_0014).
Step 3: D-Mannose 1-phosphate => GDP-mannose. GTP + D-Mannose 1-phosphate <=> Diphosphate + GDP-mannose (R00885, EC 2.7.7.13). Catalysed by mannose-1-phosphate guanylyltransferase: Bdt_0142; mannose-1-phosphate guanylyltransferase / mannose-6-phosphate isomerase: manC.

Further reactions
  D-Fructose 6-phosphate => D-Fructose 1,6-bisphosphate. ATP + D-Fructose 6-phosphate <=> ADP + D-Fructose 1,6-bisphosphate (R00756, EC 2.7.1.11). Catalysed by 6-phosphofructokinase 1: Bdt_3301.
  D-Fructose 1,6-bisphosphate <=> D-Glyceraldehyde 3-phosphate. D-Fructose 1,6-bisphosphate <=> Glycerone phosphate + D-Glyceraldehyde 3-phosphate (R01068, EC 4.1.2.13). Catalysed by fructose-bisphosphate aldolase, class I: fba (Bdt_2292).
  D-Glyceraldehyde 3-phosphate <=> Glycerone phosphate (R01015, EC 5.3.1.1). Catalysed by triosephosphate isomerase (TIM): tpiA (Bdt_0993).
  D-Fructose 1-phosphate <=> Glycerone phosphate + D-Glyceraldehyde (R02568, EC 4.1.2.13). Catalysed by fructose-bisphosphate aldolase, class I: fba.
  GDP-D-mannuronate => (beta-D-Mannuronate)n. GDP-D-mannuronate + (beta-D-Mannuronate)n <=> (beta-D-Mannuronate)n + GDP (R08692, EC 2.4.1.33). Catalysed by mannuronan synthase: Bdt_2636.
  D-Allose 6-phosphate <=> D-Allulose 6-phosphate (R09030, EC 5.3.1.6). Catalysed by ribose 5-phosphate isomerase B: rpiB (Bdt_1978).

Modules complete in this genome
  GDP-Man biosynthesis, Fru-6P => GDP-Man (M01000)
